Organism: Mus musculus
Source: Rat Genome Database disease ontology annotations
Evidence codes: ISO sequence orthology

Genes annotated directly (1):
- Ssbp1 (single-stranded DNA binding protein 1): ISO from OMIM; ISO from ClinVar PMID:25741868

Disease: Optic Atrophy 13
Identifier: DOID:9005656
Synonyms: OPA13; optic atrophy 13 with retinal and foveal abnormalities; optic atrophy with negative electroretinograms
Parent terms: is a Hereditary Optic Atrophies
